Nitrate reduction (assimilation) in Jannaschia faecimaris

Class: Nitrogen metabolism. Proteins placed by automatic annotation (unreviewed entries).

Other members. Genes: SAMN05444004_12813 (A0A1H3UCX5)
